# Protein homeostasis > autophagy > initiation complex > accessory component ATG13

Organism: Cucumis sativus L.
Source: MapMan bin assignment (PLAZA 5.0)

Genes assigned to this bin (1):
- CsaV3_6G041860

Identifier: 19.3.1.2
Parent bin: Protein homeostasis > autophagy > initiation complex
